# Predicted complex BAK1-BAX-BBC3-BCL2L1 and others
Organism: Homo sapiens
Complex Portal accession: CPX-23040

Components:
- BCL2L11 (Bcl-2-like protein 11, UniProt O43521)
- BAX (Apoptosis regulator BAX, UniProt Q07812)
- BCL2L1 (Bcl-2-like protein 1, UniProt Q07817)
- BIK (Bcl-2-interacting killer, UniProt Q13323)
- BAK1 (Bcl-2 homologous antagonist/killer, UniProt Q16611)
- BCL2L15 (Bcl-2-like protein 15, UniProt Q5TBC7)
- BBC3 (Bcl-2-binding component 3, isoforms 3/4, UniProt Q96PG8)

hu.MAP: huMAP3_08181.1
Evidence: machine learning method evidence used in automatic assertion (ECO:0008004)